Organism: Gossypium arboreum
Source: PlantGSEA

Genes (12):
- Cotton_A_05684
- Cotton_A_23832
- Cotton_A_11861
- Cotton_A_40975
- Cotton_A_10267
- Cotton_A_18894
- Cotton_A_05253
- Cotton_A_31415
- Cotton_A_05685
- Cotton_A_15093
- Cotton_A_27838
- Cotton_A_02653

Gene set: LEUCINE_RICH_REPEAT_KINASE_III_PPC:1.13.4
PPC:1.13.4 Leucine Rich Repeat Kinase III
